S-adenosylmethioninamine biosynthesis in Rouxiella aceris

Class: Amine and polyamine biosynthesis. Proteins placed by automatic annotation (unreviewed entries).

Sub-pathway: S-adenosylmethioninamine from S-adenosyl-L-methionine
Step 1 of 1: adenosylmethionine decarboxylase (EC 4.1.1.50). Genes: speD (GW590_13040, A0A848MNW0)
  S-adenosyl-L-methionine + H(+) = S-adenosyl 3-(methylsulfanyl)propylamine + CO2 [RHEA:15981]
